Escherichia coli E138
=====================

Carbohydrate-active enzymes of this genome, by CAZy family (locus or protein name [GenBank protein]).
Taxonomy ID: 562
Lineage: cellular organisms; Bacteria; Pseudomonadati; Pseudomonadota; Gammaproteobacteria; Enterobacterales; Enterobacteriaceae; Escherichia
Glycoside Hydrolases (GH) in 50 proteins; GlycosylTransferases (GT) in 42 proteins; Carbohydrate Esterases (CE) in 5 proteins; Carbohydrate-Binding Modules (CBM) in 9 proteins

GH1
  RIMDOsaka138_36430 [BBU76699.1]
  RIMDOsaka138_44670 [BBU77523.1]
GH2
  RIMDOsaka138_38170 (EbgA) [BBU76873.1]
  RIMDOsaka138_23900 (UidA) [BBU75446.1]
  RIMDOsaka138_11480 (LacZ) [BBU74204.1]
GH3
  RIMDOsaka138_18430 (NagZ) [BBU74899.1]
  RIMDOsaka138_29280 [BBU75984.1]
GH4
  RIMDOsaka138_25010 [BBU75557.1]
  RIMDOsaka138_05400 (MelA) [BBU73596.1]
GH8
  RIMDOsaka138_42620 [BBU77318.1]
GH13
  RIMDOsaka138_43100 (MalS) [BBU77366.1]
  RIMDOsaka138_22020 [BBU75258.1]
  RIMDOsaka138_26850 (AmyA) [BBU75741.1]
  RIMDOsaka138_06660 [BBU73722.1]
GH23
  RIMDOsaka138_08240 (SlT) [BBU73880.1]
  RIMDOsaka138_37060 (MltC) [BBU76762.1]
  RIMDOsaka138_33230 (MltF) [BBU76379.1]
  RIMDOsaka138_19770 (EmtA) [BBU75033.1]
GH23+CBM50+CBM50
  RIMDOsaka138_10520 (MltD) [BBU74108.1]
GH24
  RIMDOsaka138_21120 [BBU75168.1]
  RIMDOsaka138_19050 (YbcS) [BBU74961.1]
  RIMDOsaka138_04130 [BBU73469.1]
GH25
  RIMDOsaka138_28970 (YegX) [BBU75953.1]
GH31
  RIMDOsaka138_44020 [BBU77458.1]
  RIMDOsaka138_01200 (YihQ) [BBU73176.1]
  RIMDOsaka138_08540 [BBU73910.1]
GH32
  RIMDOsaka138_34970 [BBU76553.1]
GH33
  RIMDOsaka138_14440 [BBU74500.1]
GH37
  RIMDOsaka138_42500 (TreF) [BBU77306.1]
  RIMDOsaka138_19860 (TreA) [BBU75042.1]
GH38
  RIMDOsaka138_14980 (MngB) [BBU74554.1]
GH63
  RIMDOsaka138_38210 (YgjK) [BBU76877.1]
GH65
  RIMDOsaka138_22090 [BBU75265.1]
GH73
  RIMDOsaka138_18180 (FlgJ) [BBU74874.1]
GH77
  RIMDOsaka138_41320 (MalQ) [BBU77188.1]
GH102
  RIMDOsaka138_35350 (MltA) [BBU76591.1]
GH103
  RIMDOsaka138_34240 (MltB) [BBU76480.1]
GH127
  RIMDOsaka138_43260 [BBU77382.1]
GH186
  RIMDOsaka138_17840 (MdoG) [BBU74840.1]
  RIMDOsaka138_22620 (MdoD) [BBU75318.1]
GHnc
  RIMDOsaka138_43090 [BBU77365.1]
  RIMDOsaka138_02630 [BBU73319.1]
  RIMDOsaka138_02410 (fragment) [BBU73297.1]
  RIMDOsaka138_35460 [BBU76602.1]
  RIMDOsaka138_18330 (YceG) [BBU74889.1]
GT2
  RIMDOsaka138_17650 [BBU74821.1]
  RIMDOsaka138_28610 (WcaA) [BBU75917.1]
  RIMDOsaka138_27630 (YaiP) [BBU75819.1]
  RIMDOsaka138_42640 (BcsA) [BBU77320.1]
  RIMDOsaka138_28310 (WbbL) [BBU75887.1]
  RIMDOsaka138_43540 (YibD) [BBU77410.1]
  RIMDOsaka138_30460 (ArnC) [BBU76102.1]
  RIMDOsaka138_17850 (MdoH) [BBU74841.1]
  RIMDOsaka138_28570 [BBU75913.1]
GT4
  RIMDOsaka138_28320 (WbbK) [BBU75888.1]
  RIMDOsaka138_28520 [BBU75908.1]
  RIMDOsaka138_43690 [BBU77425.1]
  RIMDOsaka138_43660 (RfaB) [BBU77422.1]
  RIMDOsaka138_28460 [BBU75902.1]
GT5
  RIMDOsaka138_41450 (GlgA) [BBU77201.1]
GT8
  RIMDOsaka138_43650 (RfaI) [BBU77421.1]
  RIMDOsaka138_43640 (RfaJ) [BBU77420.1]
GT9
  RIMDOsaka138_43700 (WaaQ) [BBU77426.1]
  RIMDOsaka138_43580 (WaaF) [BBU77414.1]
  RIMDOsaka138_43610 (WaaU) [BBU77417.1]
  RIMDOsaka138_43590 (RfaC) [BBU77415.1]
GT19
  RIMDOsaka138_10280 (LpxB) [BBU74084.1]
GT20
  RIMDOsaka138_26590 (OtsA) [BBU75715.1]
GT26
  RIMDOsaka138_00290 (WecG) [BBU73085.1]
GT28
  RIMDOsaka138_09270 (MurG) [BBU73983.1]
GT30
  RIMDOsaka138_43710 [BBU77427.1]
GT35
  RIMDOsaka138_41330 [BBU77189.1]
  RIMDOsaka138_41440 [BBU77200.1]
GT51
  RIMDOsaka138_09930 (MrcB) [BBU74049.1]
  RIMDOsaka138_39330 (MtgA) [BBU76989.1]
  RIMDOsaka138_41110 (MrcA) [BBU77167.1]
  RIMDOsaka138_32900 [BBU76346.1]
GT56
  RIMDOsaka138_00270 (WecF) [BBU73083.1]
GT73
  RIMDOsaka138_43620 (RfaZ) [BBU77418.1]
GT83
  RIMDOsaka138_30490 (ArnT) [BBU76105.1]
GT113
  RIMDOsaka138_28340 (WbbI) [BBU75890.1]
GT119
  RIMDOsaka138_09260 (FtsW) [BBU73982.1]
  RIMDOsaka138_14070 (MrdB) [BBU74463.1]
GT120
  RIMDOsaka138_00280 (WzyE) [BBU73084.1]
GT121
  RIMDOsaka138_43600 (RfaL) [BBU77416.1]
GTnc
  RIMDOsaka138_28590 [BBU75915.1]
  RIMDOsaka138_13320 (NfrB) [BBU74388.1]
CE4+GH153
  RIMDOsaka138_17660 (PgaB) [BBU74822.1]
CE8
  RIMDOsaka138_15320 (YbhC) [BBU74588.1]
CE9
  RIMDOsaka138_38650 [BBU76921.1]
  RIMDOsaka138_14390 (NagA) [BBU74495.1]
CE11
  RIMDOsaka138_09330 (LpxC) [BBU73989.1]
CBM5+CBM5+CBM5+CBM5+CBM5+GH18
  RIMDOsaka138_40560 [BBU77112.1]
CBM34+GH13
  RIMDOsaka138_11960 [BBU74252.1]
CBM48+GH13
  RIMDOsaka138_41470 (GlgX) [BBU77203.1]
  RIMDOsaka138_41480 (GlgB) [BBU77204.1]
CBM50
  RIMDOsaka138_33910 (YgaU) [BBU76447.1]
  RIMDOsaka138_26210 (YebA) [BBU75677.1]
  RIMDOsaka138_36040 [BBU76660.1]
  RIMDOsaka138_34680 (NlpD) [BBU76524.1]